A KEGG organism pathway
Organism: Cellulomonas sp. H30R-01 (Prokaryotes > Bacteria > Actinomycetota > Cellulomonas)
Derived from the reference map by orthology, which does not show that the pathway is active here.

[Reactions]
Phosphoenolpyruvate <=> 3-Phosphonopyruvate (R00661, EC 5.4.2.9). Catalysed by phosphoenolpyruvate phosphomutase: GXP71_14045.
3-Phosphonopyruvate => Phosphonoacetaldehyde. 3-Phosphonopyruvate <=> Phosphonoacetaldehyde + CO2 (R04053, EC 4.1.1.82). Catalysed by phosphonopyruvate decarboxylase: aepY (GXP71_14040).
2-Aminoethylphosphonate => Phosphonoacetaldehyde. 2-Aminoethylphosphonate + Pyruvate <=> Phosphonoacetaldehyde + L-Alanine (R04152, EC 2.6.1.37). Catalysed by 2-aminoethylphosphonate-pyruvate transaminase: GXP71_14035.

The pathway described above: Phosphonate and phosphinate metabolism - Cellulomonas sp. H30R-01
KEGG pathway celh00440
Class: Metabolism > Metabolism of other amino acids
